Regulon: LOC_Os01g66590 targets (part 2 of 2)
Species: Oryza sativa Japonica Group
Database: PlantRegMap
Family: LBD
Method: promoter motif matches that lie in conserved elements or pass the FunTFBS conservation filter

Targets with a motif in a conserved element, continued:
LOC_Os03g53270, LOC_Os03g53280, LOC_Os03g53500, LOC_Os03g53510, LOC_Os03g53730, LOC_Os03g53780, LOC_Os03g53880, LOC_Os03g53920, LOC_Os03g54084, LOC_Os03g54860, LOC_Os03g54880, LOC_Os03g54890, LOC_Os03g54930, LOC_Os03g55140, LOC_Os03g55330, LOC_Os03g55340, LOC_Os03g55720, LOC_Os03g55730, LOC_Os03g55760, LOC_Os03g55784, LOC_Os03g55880, LOC_Os03g55970, LOC_Os03g56300, LOC_Os03g56320, LOC_Os03g56400,
LOC_Os03g56590, LOC_Os03g56620, LOC_Os03g56670, LOC_Os03g56830, LOC_Os03g57070, LOC_Os03g57090, LOC_Os03g57100, LOC_Os03g57130, LOC_Os03g57170, LOC_Os03g57190, LOC_Os03g57680, LOC_Os03g57870, LOC_Os03g58430, LOC_Os03g58510, LOC_Os03g58520, LOC_Os03g58590, LOC_Os03g58640, LOC_Os03g58650, LOC_Os03g58720, LOC_Os03g59020, LOC_Os03g59310, LOC_Os03g59400, LOC_Os03g59540, LOC_Os03g59550, LOC_Os03g59650,
LOC_Os03g59700, LOC_Os03g59710, LOC_Os03g59730, LOC_Os03g59990, LOC_Os03g60080, LOC_Os03g60100, LOC_Os03g60210, LOC_Os03g60360, LOC_Os03g60520, LOC_Os03g60760, LOC_Os03g60780, LOC_Os03g60800, LOC_Os03g60900, LOC_Os03g60910, LOC_Os03g60920, LOC_Os03g61019, LOC_Os03g61030, LOC_Os03g61210, LOC_Os03g61330, LOC_Os03g61340, LOC_Os03g61470, LOC_Os03g62070, LOC_Os03g62100, LOC_Os03g62160, LOC_Os03g62300,
LOC_Os03g62420, LOC_Os03g62680, LOC_Os03g62690, LOC_Os03g63280, LOC_Os03g63420, LOC_Os03g63550, LOC_Os03g63554, LOC_Os03g63580, LOC_Os03g63670, LOC_Os03g63680, LOC_Os03g63690, LOC_Os03g63700, LOC_Os03g63910, LOC_Os03g64080, LOC_Os03g64350, LOC_Os03g64370, LOC_Os04g01980, LOC_Os04g02670, LOC_Os04g02690, LOC_Os04g04310, LOC_Os04g04320, LOC_Os04g10370, LOC_Os04g11956, LOC_Os04g13650, LOC_Os04g14140,
LOC_Os04g14200, LOC_Os04g14550, LOC_Os04g14680, LOC_Os04g14860, LOC_Os04g14870, LOC_Os04g17064, LOC_Os04g17120, LOC_Os04g17130, LOC_Os04g17700, LOC_Os04g18800, LOC_Os04g19850, LOC_Os04g20710, LOC_Os04g21360, LOC_Os04g21470, LOC_Os04g21720, LOC_Os04g22060, LOC_Os04g22380, LOC_Os04g23210, LOC_Os04g24410, LOC_Os04g24520, LOC_Os04g24610, LOC_Os04g26870, LOC_Os04g26890, LOC_Os04g28300, LOC_Os04g28880,
LOC_Os04g30780, LOC_Os04g31804, LOC_Os04g31820, LOC_Os04g31910, LOC_Os04g32090, LOC_Os04g32300, LOC_Os04g32600, LOC_Os04g32760, LOC_Os04g33280, LOC_Os04g33470, LOC_Os04g33480, LOC_Os04g33980, LOC_Os04g34030, LOC_Os04g34100, LOC_Os04g34930, LOC_Os04g34970, LOC_Os04g35200, LOC_Os04g35250, LOC_Os04g35290, LOC_Os04g35650, LOC_Os04g36050, LOC_Os04g36640, LOC_Os04g36880, LOC_Os04g37440, LOC_Os04g37690,
LOC_Os04g37960, LOC_Os04g38060, LOC_Os04g38250, LOC_Os04g38330, LOC_Os04g38530, LOC_Os04g38630, LOC_Os04g38700, LOC_Os04g38930, LOC_Os04g38980, LOC_Os04g39050, LOC_Os04g39160, LOC_Os04g39220, LOC_Os04g39650, LOC_Os04g39660, LOC_Os04g39670, LOC_Os04g39770, LOC_Os04g40040, LOC_Os04g40320, LOC_Os04g40500, LOC_Os04g40590, LOC_Os04g40740, LOC_Os04g40750, LOC_Os04g40840, LOC_Os04g40850, LOC_Os04g40900,
LOC_Os04g41020, LOC_Os04g41300, LOC_Os04g42010, LOC_Os04g42020, LOC_Os04g42030, LOC_Os04g42200, LOC_Os04g42270, LOC_Os04g42280, LOC_Os04g42870, LOC_Os04g42880, LOC_Os04g42990, LOC_Os04g43140, LOC_Os04g43370, LOC_Os04g43690, LOC_Os04g43700, LOC_Os04g44060, LOC_Os04g44110, LOC_Os04g44120, LOC_Os04g44290, LOC_Os04g44400, LOC_Os04g44540, LOC_Os04g44550, LOC_Os04g44670, LOC_Os04g44710, LOC_Os04g44760,
LOC_Os04g44780, LOC_Os04g44810, LOC_Os04g44820, LOC_Os04g45340, LOC_Os04g45650, LOC_Os04g45900, LOC_Os04g46010, LOC_Os04g46190, LOC_Os04g46370, LOC_Os04g46380, LOC_Os04g46384, LOC_Os04g46490, LOC_Os04g46620, LOC_Os04g46894, LOC_Os04g47270, LOC_Os04g47330, LOC_Os04g47380, LOC_Os04g47590, LOC_Os04g47640, LOC_Os04g47830, LOC_Os04g47900, LOC_Os04g48140, LOC_Os04g48330, LOC_Os04g48720, LOC_Os04g49180,
LOC_Os04g49220, LOC_Os04g49500, LOC_Os04g49920, LOC_Os04g50212, LOC_Os04g50660, LOC_Os04g50780, LOC_Os04g50890, LOC_Os04g51150, LOC_Os04g51180, LOC_Os04g51240, LOC_Os04g51630, LOC_Os04g51700, LOC_Os04g51900, LOC_Os04g51960, LOC_Os04g51990, LOC_Os04g52030, LOC_Os04g52060, LOC_Os04g52090, LOC_Os04g52420, LOC_Os04g52560, LOC_Os04g52570, LOC_Os04g52580, LOC_Os04g52850, LOC_Os04g53330, LOC_Os04g53340,
LOC_Os04g53380, LOC_Os04g53440, LOC_Os04g53612, LOC_Os04g53620, LOC_Os04g53670, LOC_Os04g54240, LOC_Os04g54420, LOC_Os04g54600, LOC_Os04g54610, LOC_Os04g54620, LOC_Os04g54850, LOC_Os04g55220, LOC_Os04g55610, LOC_Os04g55700, LOC_Os04g55710, LOC_Os04g55860, LOC_Os04g56350, LOC_Os04g56540, LOC_Os04g56640, LOC_Os04g56654, LOC_Os04g56700, LOC_Os04g56710, LOC_Os04g57140, LOC_Os04g57150, LOC_Os04g57190,
LOC_Os04g57370, LOC_Os04g58130, LOC_Os04g58350, LOC_Os04g58720, LOC_Os04g58790, LOC_Os04g58890, LOC_Os04g58990, LOC_Os04g59030, LOC_Os04g59460, LOC_Os04g59570, LOC_Os05g01190, LOC_Os05g01420, LOC_Os05g01500, LOC_Os05g01635, LOC_Os05g01920, LOC_Os05g01994, LOC_Os05g02050, LOC_Os05g02760, LOC_Os05g03000, LOC_Os05g03030, LOC_Os05g03070, LOC_Os05g03160, LOC_Os05g03200, LOC_Os05g03430, LOC_Os05g03540,
LOC_Os05g03550, LOC_Os05g03620, LOC_Os05g03865, LOC_Os05g04160, LOC_Os05g04210, LOC_Os05g04340, LOC_Os05g04850, LOC_Os05g04940, LOC_Os05g05220, LOC_Os05g05260, LOC_Os05g05320, LOC_Os05g05370, LOC_Os05g05500, LOC_Os05g05560, LOC_Os05g05580, LOC_Os05g05690, LOC_Os05g05720, LOC_Os05g05730, LOC_Os05g05840, LOC_Os05g06014, LOC_Os05g06360, LOC_Os05g06380, LOC_Os05g06390, LOC_Os05g06460, LOC_Os05g06770,
LOC_Os05g06790, LOC_Os05g06840, LOC_Os05g07000, LOC_Os05g07030, LOC_Os05g07050, LOC_Os05g07620, LOC_Os05g07900, LOC_Os05g08410, LOC_Os05g08414, LOC_Os05g08440, LOC_Os05g08740, LOC_Os05g08920, LOC_Os05g09360, LOC_Os05g09580, LOC_Os05g09590, LOC_Os05g09640, LOC_Os05g11810, LOC_Os05g12680, LOC_Os05g13860, LOC_Os05g13950, LOC_Os05g13960, LOC_Os05g14030, LOC_Os05g14150, LOC_Os05g15260, LOC_Os05g15360,
LOC_Os05g15600, LOC_Os05g15800, LOC_Os05g16250, LOC_Os05g18540, LOC_Os05g19370, LOC_Os05g19390, LOC_Os05g19590, LOC_Os05g22300, LOC_Os05g22670, LOC_Os05g22970, LOC_Os05g23270, LOC_Os05g23430, LOC_Os05g23440, LOC_Os05g23890, LOC_Os05g25070, LOC_Os05g27890, LOC_Os05g28280, LOC_Os05g29676, LOC_Os05g30790, LOC_Os05g30920, LOC_Os05g30940, LOC_Os05g31160, LOC_Os05g31290, LOC_Os05g31480, LOC_Os05g32070,
LOC_Os05g32190, LOC_Os05g32330, LOC_Os05g32380, LOC_Os05g32430, LOC_Os05g32730, LOC_Os05g32850, LOC_Os05g33020, LOC_Os05g33610, LOC_Os05g33730, LOC_Os05g34040, LOC_Os05g34070, LOC_Os05g34730, LOC_Os05g34770, LOC_Os05g35070, LOC_Os05g35170, LOC_Os05g35580, LOC_Os05g36050, LOC_Os05g36900, LOC_Os05g36910, LOC_Os05g37340, LOC_Os05g38190, LOC_Os05g38210, LOC_Os05g38219, LOC_Os05g38390, LOC_Os05g38560,
LOC_Os05g38620, LOC_Os05g38720, LOC_Os05g38860, LOC_Os05g39080, LOC_Os05g39800, LOC_Os05g40180, LOC_Os05g40300, LOC_Os05g40900, LOC_Os05g41100, LOC_Os05g41110, LOC_Os05g41250, LOC_Os05g41530, LOC_Os05g41640, LOC_Os05g41795, LOC_Os05g42110, LOC_Os05g42120, LOC_Os05g43180, LOC_Os05g43540, LOC_Os05g43650, LOC_Os05g43680, LOC_Os05g43780, LOC_Os05g44030, LOC_Os05g44350, LOC_Os05g44900, LOC_Os05g45270,
LOC_Os05g45310, LOC_Os05g45900, LOC_Os05g45910, LOC_Os05g46040, LOC_Os05g46200, LOC_Os05g46210, LOC_Os05g46220, LOC_Os05g46270, LOC_Os05g46280, LOC_Os05g46290, LOC_Os05g46360, LOC_Os05g46570, LOC_Os05g47830, LOC_Os05g47850, LOC_Os05g47890, LOC_Os05g48020, LOC_Os05g48050, LOC_Os05g48220, LOC_Os05g48290, LOC_Os05g48330, LOC_Os05g48340, LOC_Os05g48360, LOC_Os05g48410, LOC_Os05g48570, LOC_Os05g48940,
LOC_Os05g49030, LOC_Os05g49130, LOC_Os05g49150, LOC_Os05g49220, LOC_Os05g49230, LOC_Os05g49320, LOC_Os05g49860, LOC_Os05g50440, LOC_Os05g50460, LOC_Os05g50650, LOC_Os05g50830, LOC_Os05g50840, LOC_Os05g50930, LOC_Os05g51080, LOC_Os06g01180, LOC_Os06g01860, LOC_Os06g02160, LOC_Os06g02480, LOC_Os06g02590, LOC_Os06g02680, LOC_Os06g03610, LOC_Os06g03850, LOC_Os06g03980, LOC_Os06g04150, LOC_Os06g04190,
LOC_Os06g04600, LOC_Os06g04650, LOC_Os06g04660, LOC_Os06g05090, LOC_Os06g05250, LOC_Os06g05350, LOC_Os06g05400, LOC_Os06g05750, LOC_Os06g06230, LOC_Os06g06270, LOC_Os06g06410, LOC_Os06g06420, LOC_Os06g06730, LOC_Os06g06740, LOC_Os06g07060, LOC_Os06g07090, LOC_Os06g07160, LOC_Os06g07350, LOC_Os06g07390, LOC_Os06g07474, LOC_Os06g07480, LOC_Os06g07560, LOC_Os06g07620, LOC_Os06g08005, LOC_Os06g08250,
LOC_Os06g08320, LOC_Os06g08380, LOC_Os06g08500, LOC_Os06g08520, LOC_Os06g08620, LOC_Os06g08730, LOC_Os06g08740, LOC_Os06g08760, LOC_Os06g09380, LOC_Os06g09630, LOC_Os06g09660, LOC_Os06g09830, LOC_Os06g09840, LOC_Os06g10220, LOC_Os06g10320, LOC_Os06g10420, LOC_Os06g10600, LOC_Os06g10800, LOC_Os06g10810, LOC_Os06g10910, LOC_Os06g10940, LOC_Os06g11135, LOC_Os06g11180, LOC_Os06g11640, LOC_Os06g11860,
LOC_Os06g12060, LOC_Os06g12070, LOC_Os06g12310, LOC_Os06g12360, LOC_Os06g12530, LOC_Os06g12590, LOC_Os06g12640, LOC_Os06g12660, LOC_Os06g12680, LOC_Os06g12940, LOC_Os06g13010, LOC_Os06g13020, LOC_Os06g13030, LOC_Os06g13070, LOC_Os06g13090, LOC_Os06g13220, LOC_Os06g13580, LOC_Os06g13650, LOC_Os06g13680, LOC_Os06g13860, LOC_Os06g14170, LOC_Os06g14530, LOC_Os06g14670, LOC_Os06g14750, LOC_Os06g15330,
LOC_Os06g15600, LOC_Os06g15995, LOC_Os06g16270, LOC_Os06g16290, LOC_Os06g17130, LOC_Os06g17280, LOC_Os06g17390, LOC_Os06g17880, LOC_Os06g17980, LOC_Os06g18980, LOC_Os06g19380, LOC_Os06g19460, LOC_Os06g19730, LOC_Os06g20030, LOC_Os06g20440, LOC_Os06g20500, LOC_Os06g21360, LOC_Os06g21410, LOC_Os06g21480, LOC_Os06g21590, LOC_Os06g22120, LOC_Os06g22150, LOC_Os06g22360, LOC_Os06g22390, LOC_Os06g22654,
LOC_Os06g23380, LOC_Os06g23600, LOC_Os06g23684, LOC_Os06g23810, LOC_Os06g24500, LOC_Os06g24730, LOC_Os06g25420, LOC_Os06g26270, LOC_Os06g27500, LOC_Os06g27920, LOC_Os06g28040, LOC_Os06g30230, LOC_Os06g30390, LOC_Os06g30920, LOC_Os06g33170, LOC_Os06g33460, LOC_Os06g34350, LOC_Os06g35020, LOC_Os06g35950, LOC_Os06g36040, LOC_Os06g36160, LOC_Os06g36170, LOC_Os06g36250, LOC_Os06g36930, LOC_Os06g38130,
LOC_Os06g38330, LOC_Os06g39650, LOC_Os06g39660, LOC_Os06g40020, LOC_Os06g40120, LOC_Os06g40200, LOC_Os06g40510, LOC_Os06g40600, LOC_Os06g40770, LOC_Os06g40790, LOC_Os06g40940, LOC_Os06g41050, LOC_Os06g41060, LOC_Os06g41090, LOC_Os06g41600, LOC_Os06g41700, LOC_Os06g41910, LOC_Os06g41990, LOC_Os06g42140, LOC_Os06g42210, LOC_Os06g42630, LOC_Os06g42730, LOC_Os06g42824, LOC_Os06g43160, LOC_Os06g43630,
LOC_Os06g43850, LOC_Os06g43990, LOC_Os06g44100, LOC_Os06g44240, LOC_Os06g44980, LOC_Os06g45060, LOC_Os06g45220, LOC_Os06g45250, LOC_Os06g45390, LOC_Os06g45510, LOC_Os06g45670, LOC_Os06g45770, LOC_Os06g45800, LOC_Os06g46550, LOC_Os06g47110, LOC_Os06g47140, LOC_Os06g47270, LOC_Os06g47290, LOC_Os06g47310, LOC_Os06g47410, LOC_Os06g47630, LOC_Os06g47830, LOC_Os06g47834, LOC_Os06g47870, LOC_Os06g47880,
LOC_Os06g48280, LOC_Os06g48660, LOC_Os06g48750, LOC_Os06g48780, LOC_Os06g49070, LOC_Os06g49290, LOC_Os06g49460, LOC_Os06g49490, LOC_Os06g49505, LOC_Os06g49520, LOC_Os06g49640, LOC_Os06g49810, LOC_Os06g49870, LOC_Os06g50000, LOC_Os06g50090, LOC_Os06g50130, LOC_Os06g50870, LOC_Os06g50910, LOC_Os06g50970, LOC_Os06g51130, LOC_Os06g51500, LOC_Os07g01470, LOC_Os07g01760, LOC_Os07g02120, LOC_Os07g02280,
LOC_Os07g02460, LOC_Os07g02780, LOC_Os07g02950, LOC_Os07g02960, LOC_Os07g03260, LOC_Os07g03328, LOC_Os07g03368, LOC_Os07g03418, LOC_Os07g04180, LOC_Os07g04530, LOC_Os07g05110, LOC_Os07g05190, LOC_Os07g05210, LOC_Os07g05580, LOC_Os07g05680, LOC_Os07g06410, LOC_Os07g06440, LOC_Os07g06890, LOC_Os07g07094, LOC_Os07g07530, LOC_Os07g07620, LOC_Os07g07709, LOC_Os07g08150, LOC_Os07g08160, LOC_Os07g08170,
LOC_Os07g08180, LOC_Os07g08210, LOC_Os07g08870, LOC_Os07g09620, LOC_Os07g10400, LOC_Os07g10540, LOC_Os07g10610, LOC_Os07g10660, LOC_Os07g11020, LOC_Os07g11440, LOC_Os07g12250, LOC_Os07g12320, LOC_Os07g12590, LOC_Os07g12640, LOC_Os07g12650, LOC_Os07g12660, LOC_Os07g12810, LOC_Os07g12830, LOC_Os07g13460, LOC_Os07g14630, LOC_Os07g15570, LOC_Os07g15670, LOC_Os07g18050, LOC_Os07g19050, LOC_Os07g19070,
LOC_Os07g19494, LOC_Os07g22024, LOC_Os07g23450, LOC_Os07g25360, LOC_Os07g25420, LOC_Os07g25540, LOC_Os07g25710, LOC_Os07g26520, LOC_Os07g27180, LOC_Os07g27750, LOC_Os07g27780, LOC_Os07g27870, LOC_Os07g28710, LOC_Os07g28800, LOC_Os07g28810, LOC_Os07g28840, LOC_Os07g30010, LOC_Os07g30369, LOC_Os07g30469, LOC_Os07g30800, LOC_Os07g31140, LOC_Os07g31340, LOC_Os07g31400, LOC_Os07g31430, LOC_Os07g31720,
LOC_Os07g31850, LOC_Os07g32040, LOC_Os07g32530, LOC_Os07g32890, LOC_Os07g32900, LOC_Os07g33090, LOC_Os07g33100, LOC_Os07g33330, LOC_Os07g33470, LOC_Os07g34360, LOC_Os07g34390, LOC_Os07g34730, LOC_Os07g34740, LOC_Os07g36090, LOC_Os07g36170, LOC_Os07g36600, LOC_Os07g36830, LOC_Os07g37060, LOC_Os07g37156, LOC_Os07g37240, LOC_Os07g37454, LOC_Os07g37680, LOC_Os07g37820, LOC_Os07g37830, LOC_Os07g38010,
LOC_Os07g38100, LOC_Os07g38150, LOC_Os07g38220, LOC_Os07g38290, LOC_Os07g38360, LOC_Os07g38540, LOC_Os07g38630, LOC_Os07g38850, LOC_Os07g38900, LOC_Os07g39290, LOC_Os07g39360, LOC_Os07g39430, LOC_Os07g39530, LOC_Os07g39930, LOC_Os07g40320, LOC_Os07g40520, LOC_Os07g40750, LOC_Os07g40760, LOC_Os07g40790, LOC_Os07g40800, LOC_Os07g40930, LOC_Os07g41080, LOC_Os07g41260, LOC_Os07g41330, LOC_Os07g41564,
LOC_Os07g41570, LOC_Os07g41620, LOC_Os07g41710, LOC_Os07g41800, LOC_Os07g42170, LOC_Os07g42395, LOC_Os07g42400, LOC_Os07g42450, LOC_Os07g42610, LOC_Os07g42770, LOC_Os07g42834, LOC_Os07g42950, LOC_Os07g43060, LOC_Os07g43310, LOC_Os07g43510, LOC_Os07g43540, LOC_Os07g43980, LOC_Os07g44100, LOC_Os07g44190, LOC_Os07g44560, LOC_Os07g44570, LOC_Os07g44640, LOC_Os07g44700, LOC_Os07g44730, LOC_Os07g44940,
LOC_Os07g45320, LOC_Os07g45360, LOC_Os07g46150, LOC_Os07g46300, LOC_Os07g46410, LOC_Os07g46440, LOC_Os07g46500, LOC_Os07g46520, LOC_Os07g46550, LOC_Os07g46720, LOC_Os07g46740, LOC_Os07g46750, LOC_Os07g46770, LOC_Os07g46800, LOC_Os07g47300, LOC_Os07g47380, LOC_Os07g47570, LOC_Os07g47650, LOC_Os07g49390, LOC_Os07g49530, LOC_Os08g01840, LOC_Os08g01859, LOC_Os08g01930, LOC_Os08g02080, LOC_Os08g02130,
LOC_Os08g02320, LOC_Os08g02354, LOC_Os08g02370, LOC_Os08g02400, LOC_Os08g02410, LOC_Os08g02590, LOC_Os08g02640, LOC_Os08g02710, LOC_Os08g02840, LOC_Os08g03390, LOC_Os08g03420, LOC_Os08g03450, LOC_Os08g03460, LOC_Os08g03579, LOC_Os08g03620, LOC_Os08g03690, LOC_Os08g04010, LOC_Os08g04170, LOC_Os08g04440, LOC_Os08g04530, LOC_Os08g05140, LOC_Os08g05480, LOC_Os08g05540, LOC_Os08g05550, LOC_Os08g05560,
LOC_Os08g05660, LOC_Os08g05750, LOC_Os08g05770, LOC_Os08g05810, LOC_Os08g05950, LOC_Os08g06040, LOC_Os08g06230, LOC_Os08g06270, LOC_Os08g06410, LOC_Os08g06870, LOC_Os08g06880, LOC_Os08g07020, LOC_Os08g07300, LOC_Os08g08740, LOC_Os08g09110, LOC_Os08g09180, LOC_Os08g09900, LOC_Os08g10649, LOC_Os08g11250, LOC_Os08g11700, LOC_Os08g12140, LOC_Os08g12680, LOC_Os08g13850, LOC_Os08g14220, LOC_Os08g14310,
LOC_Os08g14360, LOC_Os08g14490, LOC_Os08g15080, LOC_Os08g15170, LOC_Os08g15230, LOC_Os08g16010, LOC_Os08g16570, LOC_Os08g16780, LOC_Os08g16840, LOC_Os08g17610, LOC_Os08g19310, LOC_Os08g19850, LOC_Os08g20610, LOC_Os08g21330, LOC_Os08g23460, LOC_Os08g24760, LOC_Os08g25390, LOC_Os08g25830, LOC_Os08g27070, LOC_Os08g27100, LOC_Os08g28200, LOC_Os08g28700, LOC_Os08g28750, LOC_Os08g29150, LOC_Os08g29950,
LOC_Os08g30150, LOC_Os08g31080, LOC_Os08g31190, LOC_Os08g31270, LOC_Os08g31340, LOC_Os08g31890, LOC_Os08g33720, LOC_Os08g33740, LOC_Os08g33920, LOC_Os08g34270, LOC_Os08g34750, LOC_Os08g34910, LOC_Os08g34960, LOC_Os08g35060, LOC_Os08g35180, LOC_Os08g35430, LOC_Os08g35470, LOC_Os08g35600, LOC_Os08g36410, LOC_Os08g36550, LOC_Os08g36700, LOC_Os08g37310, LOC_Os08g37320, LOC_Os08g37380, LOC_Os08g37940,
LOC_Os08g38160, LOC_Os08g38250, LOC_Os08g38610, LOC_Os08g38730, LOC_Os08g39050, LOC_Os08g39060, LOC_Os08g39360, LOC_Os08g39480, LOC_Os08g40030, LOC_Os08g40170, LOC_Os08g40210, LOC_Os08g40250, LOC_Os08g40890, LOC_Os08g41410, LOC_Os08g41420, LOC_Os08g41480, LOC_Os08g41690, LOC_Os08g41740, LOC_Os08g41810, LOC_Os08g41840, LOC_Os08g41910, LOC_Os08g41940, LOC_Os08g42020, LOC_Os08g42540, LOC_Os08g42550,
LOC_Os08g42910, LOC_Os08g42920, LOC_Os08g42950, LOC_Os08g43000, LOC_Os08g43040, LOC_Os08g43300, LOC_Os08g44040, LOC_Os08g44240, LOC_Os08g44420, LOC_Os08g44450, LOC_Os08g44520, LOC_Os08g44960, LOC_Os09g01360, LOC_Os09g02530, LOC_Os09g02770, LOC_Os09g03370, LOC_Os09g03480, LOC_Os09g04490, LOC_Os09g04670, LOC_Os09g07120, LOC_Os09g07300, LOC_Os09g08150, LOC_Os09g08330, LOC_Os09g08379, LOC_Os09g08430,
LOC_Os09g09450, LOC_Os09g09460, LOC_Os09g10620, LOC_Os09g10670, LOC_Os09g11300, LOC_Os09g12500, LOC_Os09g12600, LOC_Os09g12620, LOC_Os09g15320, LOC_Os09g15389, LOC_Os09g15810, LOC_Os09g15830, LOC_Os09g16090, LOC_Os09g18280, LOC_Os09g19880, LOC_Os09g19980, LOC_Os09g20560, LOC_Os09g20820, LOC_Os09g20910, LOC_Os09g21040, LOC_Os09g21250, LOC_Os09g21450, LOC_Os09g21670, LOC_Os09g21780, LOC_Os09g22550,
LOC_Os09g24220, LOC_Os09g24440, LOC_Os09g24570, LOC_Os09g24640, LOC_Os09g24670, LOC_Os09g25040, LOC_Os09g25050, LOC_Os09g25314, LOC_Os09g25600, LOC_Os09g25945, LOC_Os09g25950, LOC_Os09g26360, LOC_Os09g26480, LOC_Os09g26580, LOC_Os09g27140, LOC_Os09g27150, LOC_Os09g27240, LOC_Os09g27250, LOC_Os09g27370, LOC_Os09g27690, LOC_Os09g27850, LOC_Os09g28019, LOC_Os09g28050, LOC_Os09g28560, LOC_Os09g28610,
LOC_Os09g28750, LOC_Os09g28760, LOC_Os09g28810, LOC_Os09g28860, LOC_Os09g29080, LOC_Os09g29370, LOC_Os09g29404, LOC_Os09g29800, LOC_Os09g30190, LOC_Os09g30360, LOC_Os09g30466, LOC_Os09g31120, LOC_Os09g31350, LOC_Os09g31380, LOC_Os09g31458, LOC_Os09g31482, LOC_Os09g32025, LOC_Os09g32190, LOC_Os09g32200, LOC_Os09g32240, LOC_Os09g32250, LOC_Os09g32570, LOC_Os09g32800, LOC_Os09g33830, LOC_Os09g33920,
LOC_Os09g33950, LOC_Os09g34130, LOC_Os09g34214, LOC_Os09g34330, LOC_Os09g35670, LOC_Os09g35690, LOC_Os09g35740, LOC_Os09g35800, LOC_Os09g35920, LOC_Os09g35970, LOC_Os09g36100, LOC_Os09g36180, LOC_Os09g36190, LOC_Os09g36230, LOC_Os09g36240, LOC_Os09g36250, LOC_Os09g36310, LOC_Os09g36510, LOC_Os09g36580, LOC_Os09g36690, LOC_Os09g36735, LOC_Os09g36820, LOC_Os09g36890, LOC_Os09g36930, LOC_Os09g36950,
LOC_Os09g36960, LOC_Os09g36982, LOC_Os09g37930, LOC_Os09g37940, LOC_Os09g38020, LOC_Os09g38300, LOC_Os09g38310, LOC_Os09g38350, LOC_Os09g38370, LOC_Os09g38400, LOC_Os09g38500, LOC_Os09g38750, LOC_Os09g38755, LOC_Os09g39590, LOC_Os09g39594, LOC_Os09g39960, LOC_Os09g39970, LOC_Os10g02509, LOC_Os10g02700, LOC_Os10g02980, LOC_Os10g03430, LOC_Os10g05050, LOC_Os10g07420, LOC_Os10g07544, LOC_Os10g08570,
LOC_Os10g08580, LOC_Os10g08590, LOC_Os10g08790, LOC_Os10g08850, LOC_Os10g08950, LOC_Os10g09240, LOC_Os10g10175, LOC_Os10g11320, LOC_Os10g11810, LOC_Os10g13800, LOC_Os10g17454, LOC_Os10g17470, LOC_Os10g20630, LOC_Os10g21020, LOC_Os10g22850, LOC_Os10g23310, LOC_Os10g23840, LOC_Os10g24850, LOC_Os10g25170, LOC_Os10g25200, LOC_Os10g25210, LOC_Os10g25220, LOC_Os10g25340, LOC_Os10g25680, LOC_Os10g26070,
LOC_Os10g26440, LOC_Os10g26600, LOC_Os10g26650, LOC_Os10g26660, LOC_Os10g26670, LOC_Os10g26730, LOC_Os10g27120, LOC_Os10g27174, LOC_Os10g27450, LOC_Os10g28330, LOC_Os10g28790, LOC_Os10g29570, LOC_Os10g30620, LOC_Os10g30640, LOC_Os10g31070, LOC_Os10g31770, LOC_Os10g31790, LOC_Os10g31840, LOC_Os10g31864, LOC_Os10g31900, LOC_Os10g32300, LOC_Os10g32540, LOC_Os10g32780, LOC_Os10g32820, LOC_Os10g32860,
LOC_Os10g32880, LOC_Os10g33240, LOC_Os10g33770, LOC_Os10g33874, LOC_Os10g33970, LOC_Os10g33980, LOC_Os10g34030, LOC_Os10g34071, LOC_Os10g34180, LOC_Os10g34220, LOC_Os10g34350, LOC_Os10g34370, LOC_Os10g34470, LOC_Os10g34740, LOC_Os10g34990, LOC_Os10g35190, LOC_Os10g35950, LOC_Os10g36020, LOC_Os10g36030, LOC_Os10g36340, LOC_Os10g36480, LOC_Os10g36610, LOC_Os10g36680, LOC_Os10g37034, LOC_Os10g37060,
LOC_Os10g37410, LOC_Os10g37670, LOC_Os10g38860, LOC_Os10g38870, LOC_Os10g39060, LOC_Os10g39190, LOC_Os10g39520, LOC_Os10g39590, LOC_Os10g39870, LOC_Os10g40010, LOC_Os10g40060, LOC_Os10g40070, LOC_Os10g40200, LOC_Os10g40390, LOC_Os10g40410, LOC_Os10g40490, LOC_Os10g40540, LOC_Os10g41190, LOC_Os10g41360, LOC_Os10g41440, LOC_Os10g41660, LOC_Os10g41770, LOC_Os10g41790, LOC_Os10g41810, LOC_Os10g42080,
LOC_Os10g42090, LOC_Os10g42170, LOC_Os10g42404, LOC_Os10g42500, LOC_Os10g42540, LOC_Os10g42610, LOC_Os10g42750, LOC_Os10g42950, LOC_Os11g01210, LOC_Os11g01410, LOC_Os11g01890, LOC_Os11g02200, LOC_Os11g02800, LOC_Os11g03130, LOC_Os11g03410, LOC_Os11g03450, LOC_Os11g03530, LOC_Os11g04050, LOC_Os11g04060, LOC_Os11g04070, LOC_Os11g04330, LOC_Os11g04440, LOC_Os11g04710, LOC_Os11g05050, LOC_Os11g05150,
LOC_Os11g05280, LOC_Os11g05370, LOC_Os11g05970, LOC_Os11g05980, LOC_Os11g06000, LOC_Os11g06030, LOC_Os11g06040, LOC_Os11g06360, LOC_Os11g06670, LOC_Os11g06680, LOC_Os11g06780, LOC_Os11g06810, LOC_Os11g06860, LOC_Os11g06930, LOC_Os11g07030, LOC_Os11g07290, LOC_Os11g07450, LOC_Os11g07480, LOC_Os11g07500, LOC_Os11g07870, LOC_Os11g08225, LOC_Os11g08330, LOC_Os11g08940, LOC_Os11g08980, LOC_Os11g09070,
LOC_Os11g09080, LOC_Os11g09140, LOC_Os11g10330, LOC_Os11g10420, LOC_Os11g11340, LOC_Os11g11520, LOC_Os11g13420, LOC_Os11g13710, LOC_Os11g13940, LOC_Os11g14220, LOC_Os11g14300, LOC_Os11g14390, LOC_Os11g16420, LOC_Os11g16560, LOC_Os11g19810, LOC_Os11g24500, LOC_Os11g25220, LOC_Os11g26150, LOC_Os11g26160, LOC_Os11g26850, LOC_Os11g27300, LOC_Os11g27530, LOC_Os11g28980, LOC_Os11g29400, LOC_Os11g29700,
LOC_Os11g29810, LOC_Os11g30180, LOC_Os11g30350, LOC_Os11g31100, LOC_Os11g31570, LOC_Os11g32280, LOC_Os11g32540, LOC_Os11g32870, LOC_Os11g33100, LOC_Os11g33120, LOC_Os11g34750, LOC_Os11g35050, LOC_Os11g35540, LOC_Os11g35870, LOC_Os11g36460, LOC_Os11g36940, LOC_Os11g37070, LOC_Os11g37400, LOC_Os11g38150, LOC_Os11g39670, LOC_Os11g40140, LOC_Os11g40390, LOC_Os11g40430, LOC_Os11g40500, LOC_Os11g40550,
LOC_Os11g41540, LOC_Os11g42370, LOC_Os11g43200, LOC_Os11g43360, LOC_Os11g43550, LOC_Os11g43620, LOC_Os11g44260, LOC_Os11g44430, LOC_Os11g44930, LOC_Os11g46150, LOC_Os11g47860, LOC_Os12g01010, LOC_Os12g01260, LOC_Os12g01420, LOC_Os12g01480, LOC_Os12g01820, LOC_Os12g01922, LOC_Os12g01940, LOC_Os12g01950, LOC_Os12g02120, LOC_Os12g02880, LOC_Os12g03090, LOC_Os12g03094, LOC_Os12g03270, LOC_Os12g04020,
LOC_Os12g04130, LOC_Os12g04210, LOC_Os12g04850, LOC_Os12g04880, LOC_Os12g04934, LOC_Os12g05170, LOC_Os12g05620, LOC_Os12g05640, LOC_Os12g05770, LOC_Os12g05890, LOC_Os12g06570, LOC_Os12g06650, LOC_Os12g06780, LOC_Os12g06910, LOC_Os12g07060, LOC_Os12g07120, LOC_Os12g07140, LOC_Os12g07190, LOC_Os12g07450, LOC_Os12g07690, LOC_Os12g07830, LOC_Os12g07980, LOC_Os12g08160, LOC_Os12g08210, LOC_Os12g08220,
LOC_Os12g08720, LOC_Os12g08820, LOC_Os12g09080, LOC_Os12g09200, LOC_Os12g09280, LOC_Os12g09290, LOC_Os12g09390, LOC_Os12g09640, LOC_Os12g09710, LOC_Os12g10184, LOC_Os12g10200, LOC_Os12g13150, LOC_Os12g13460, LOC_Os12g13950, LOC_Os12g16320, LOC_Os12g16640, LOC_Os12g16660, LOC_Os12g17830, LOC_Os12g18130, LOC_Os12g18140, LOC_Os12g18770, LOC_Os12g19600, LOC_Os12g21798, LOC_Os12g23150, LOC_Os12g24240,
LOC_Os12g24250, LOC_Os12g24420, LOC_Os12g27060, LOC_Os12g27994, LOC_Os12g28300, LOC_Os12g28520, LOC_Os12g29350, LOC_Os12g29670, LOC_Os12g30555, LOC_Os12g30560, LOC_Os12g30620, LOC_Os12g31370, LOC_Os12g31380, LOC_Os12g31560, LOC_Os12g31840, LOC_Os12g32280, LOC_Os12g32284, LOC_Os12g32374, LOC_Os12g32380, LOC_Os12g32620, LOC_Os12g32820, LOC_Os12g32960, LOC_Os12g34380, LOC_Os12g34500, LOC_Os12g34840,
LOC_Os12g34854, LOC_Os12g34874, LOC_Os12g35270, LOC_Os12g35580, LOC_Os12g35640, LOC_Os12g35890, LOC_Os12g36110, LOC_Os12g36180, LOC_Os12g36800, LOC_Os12g36980, LOC_Os12g37400, LOC_Os12g37415, LOC_Os12g37570, LOC_Os12g37620, LOC_Os12g37640, LOC_Os12g37720, LOC_Os12g37730, LOC_Os12g37890, LOC_Os12g38230, LOC_Os12g38300, LOC_Os12g38310, LOC_Os12g38460, LOC_Os12g38610, LOC_Os12g38630, LOC_Os12g38650,
LOC_Os12g38660, LOC_Os12g38670, LOC_Os12g39130, LOC_Os12g39340, LOC_Os12g39350, LOC_Os12g39650, LOC_Os12g39830, LOC_Os12g40130, LOC_Os12g40180, LOC_Os12g40460, LOC_Os12g40550, LOC_Os12g40560, LOC_Os12g40770, LOC_Os12g41190, LOC_Os12g41670, LOC_Os12g41715, LOC_Os12g41930, LOC_Os12g42090, LOC_Os12g42120, LOC_Os12g42140, LOC_Os12g42210, LOC_Os12g42260, LOC_Os12g42360, LOC_Os12g42560, LOC_Os12g42650,
LOC_Os12g42660, LOC_Os12g43120, LOC_Os12g43140, LOC_Os12g43520, LOC_Os12g43590, LOC_Os12g43740, LOC_Os12g44160
